L-methionine biosynthesis via salvage pathway in Photorhabdus hindustanensis

Class: Amino-acid biosynthesis. Proteins placed by automatic annotation (unreviewed entries).

Sub-pathway: S-methyl-5-thio-alpha-D-ribose 1-phosphate from S-methyl-5'-thioadenosine (hydrolase route)
Step 1 of 2: adenosylhomocysteine nucleosidase (EC 3.2.2.9); methylthioadenosine nucleosidase (EC 3.2.2.16). Genes: mtnN (C6H66_19610, A0A2S8PWI4)
  S-methyl-5'-thioadenosine + H2O = 5-(methylsulfanyl)-D-ribose + adenine [RHEA:13617]
  5'-deoxyadenosine + H2O = 5-deoxy-D-ribose + adenine [RHEA:29859]
  S-adenosyl-L-homocysteine + H2O = S-(5-deoxy-D-ribos-5-yl)-L-homocysteine + adenine [RHEA:17805]
